Nucleotide Salvage Pathway in Planococcus maritimus Y42
Subsystem of EMBL GEMs Planococcus maritimus Y42, a genome-scale metabolic model of Planococcus maritimus Y42. It holds 94 reactions and 51 genes.
The model file names no subsystems; reactions are grouped by the subsystem or pathway that their identifiers have in BiGG, VMH, KEGG or MetaCyc, so a group may be only a fragment of its pathway.

1. 2',3'-cyclic-nucleotide phosphodiesterase (UMP) (periplasm), EC 3.1.4.16
   2',3'-Cyclic UMP + H2O => 3'-UMP + H+  (periplasm)
   Genes: WP_077590134.1

2. 3'-nucleotidase (UMP) (periplasm), EC 3.1.3.6
   3'-UMP + H2O => Phosphate + Uridine  (periplasm)
   Genes: WP_077590134.1

3. 2',3'-cyclic-nucleotide phosphodiesterase (CMP) (periplasm), EC 3.1.4.16
   2',3'-Cyclic CMP + H2O => 3'-cmp + H+  (periplasm)
   Genes: WP_077590134.1

4. 3'-nucleotidase (CMP) (periplasm), EC 3.1.3.6
   3'-cmp + H2O => Cytidine + Phosphate  (periplasm)
   Genes: WP_077590134.1

5. 2',3'-cyclic-nucleotide phosphodiesterase (AMP) (periplasm), EC 3.1.4.16
   2',3'-Cyclic AMP + H2O => 3'-AMP + H+  (periplasm)
   Genes: WP_077590134.1

6. 3'-nucleotidase (AMP) (periplasm), EC 3.1.3.6
   3'-AMP + H2O => Adenosine + Phosphate  (periplasm)
   Genes: WP_077590134.1

7. 2',3'-cyclic-nucleotide phosphodiesterase (GMP) (periplasm), EC 3.1.4.16
   2',3'-Cyclic GMP + H2O => 3'-GMP + H+  (periplasm)
   Genes: WP_077590134.1

8. 3'-nucleotidase (GMP) (periplasm), EC 3.1.3.6
   3'-GMP + H2O => Guanosine + Phosphate  (periplasm)
   Genes: WP_077590134.1

9. Adenylate kinase, EC 2.7.4.3
   AMP + ATP <=> 2 ADP  (cytosol)
   Genes: WP_077587668.1

10. Adenylate cyclase, EC 4.6.1.1
   ATP => CAMP + Diphosphate  (cytosol)

11. 3',5'-cyclic-nucleotide phosphodiesterase, EC 3.1.4.53
   CAMP + H2O => AMP + H+  (cytosol)
   Genes: WP_077588245.1

12. ATP amine hydrolysis (spontaneous), EC 3.5.4.18
   ATP + H+ + H2O => ITP + Ammonium  (cytosol)
   Genes: none (spontaneous)

13. Nucleoside-triphosphatase (ITP), EC 3.6.1.5
   H2O + ITP => H+ + IDP + Phosphate  (cytosol)
   Genes: WP_077588415.1 or WP_077588655.1 or WP_077589661.1

14. Nucleoside triphosphate pyrophosphorylase (itp), EC 3.6.1.8
   H2O + ITP => H+ + IMP + Diphosphate  (cytosol)
   Genes: WP_077587594.1 or WP_077588739.1

15. Cytidylate kinase (CMP), EC 2.7.4.25
   ATP + CMP <=> ADP + CDP  (cytosol)
   Genes: WP_077590981.1

16. Nucleoside-diphosphate kinase (ATP:CDP), EC 2.7.4.6
   ATP + CDP <=> ADP + CTP  (cytosol)
   Genes: WP_077589526.1

17. Nucleoside-triphosphatase (CTP), EC 3.6.1.5
   CTP + H2O => CDP + H+ + Phosphate  (cytosol)
   Genes: WP_077588415.1 or WP_077589661.1

18. Ribonucleoside-diphosphate reductase (CDP), EC 1.17.4.1
   CDP + Reduced thioredoxin => DCDP + H2O + Oxidized thioredoxin  (cytosol)
   Genes: WP_077588729.1 or WP_077588897.1 or (WP_077590449.1 and WP_077590450.1)

19. Cytidylate kinase (dCMP), EC 2.7.4.25
   ATP + DCMP <=> ADP + DCDP  (cytosol)
   Genes: WP_077590981.1

20. Nucleoside-diphosphate kinase (ATP:dCDP), EC 2.7.4.6
   ATP + DCDP <=> ADP + DCTP  (cytosol)
   Genes: WP_077589526.1

21. Nucleoside triphosphate pyrophosphorylase (dctp), EC 3.6.1.65
   DCTP + H2O => DCMP + H+ + Diphosphate  (cytosol)
   Genes: WP_077587594.1

22. 5'-nucleotidase (dCMP), EC 3.1.3.89
   DCMP + H2O => Deoxycytidine + Phosphate  (cytosol)
   Genes: WP_077590134.1

23. Deoxycytidine deaminase, EC 3.5.4.5
   Deoxycytidine + H+ + H2O => Deoxyuridine + Ammonium  (cytosol)
   Genes: WP_077588498.1 or WP_077588852.1

24. Deoxyuridine kinase (ATP:Deoxyuridine), EC 2.7.1.21
   ATP + Deoxyuridine => ADP + DUMP + H+  (cytosol)
   Genes: WP_077591027.1

25. 5'-nucleotidase (dUMP), EC 3.1.3.89
   DUMP + H2O => Deoxyuridine + Phosphate  (cytosol)
   Genes: WP_077588337.1 or WP_077588464.1 or WP_077590134.1

26. Deoxyuridine phosphorylase, EC 2.4.2.4
   Deoxyuridine + Phosphate <=> 2-Deoxy-D-ribose 1-phosphate + Uracil  (cytosol)
   Genes: WP_077589560.1

27. Purine-nucleoside phosphorylase (Deoxyadenosine), EC 2.4.2.1
   Deoxyadenosine + Phosphate <=> 2-Deoxy-D-ribose 1-phosphate + Adenine  (cytosol)
   Genes: WP_077589412.1

28. Purine-nucleoside phosphorylase (Deoxyguanosine), EC 2.4.2.4
   Deoxyguanosine + Phosphate <=> 2-Deoxy-D-ribose 1-phosphate + Guanine  (cytosol)
   Genes: WP_077589412.1

29. Purine-nucleoside phosphorylase (Deoxyinosine), EC 2.4.2.4
   Deoxyinosine + Phosphate <=> 2-Deoxy-D-ribose 1-phosphate + Hypoxanthine  (cytosol)
   Genes: WP_077589412.1

30. Thymidine phosphorylase, EC 2.4.2.4
   Phosphate + Thymidine <=> 2-Deoxy-D-ribose 1-phosphate + Thymine  (cytosol)
   Genes: WP_077589560.1

31. Hypoxanthine phosphoribosyltransferase (Hypoxanthine), EC 2.4.2.8
   Hypoxanthine + 5-Phospho-alpha-D-ribose 1-diphosphate => IMP + Diphosphate  (cytosol)
   Genes: WP_077587600.1

32. Purine-nucleoside phosphorylase (Inosine), EC 2.4.2.15
   Inosine + Phosphate <=> Hypoxanthine + Alpha-D-Ribose 1-phosphate  (cytosol)
   Genes: WP_077589412.1

33. Purine-nucleoside phosphorylase (Adenosine), EC 2.4.2.1
   Adenosine + Phosphate <=> Adenine + Alpha-D-Ribose 1-phosphate  (cytosol)
   Genes: WP_077589412.1

34. Adenine deaminase, EC 3.5.4.2
   Adenine + H+ + H2O => Hypoxanthine + Ammonium  (cytosol)
   Genes: WP_077588326.1

35. Adenine phosphoribosyltransferase, EC 2.4.2.8
   Adenine + 5-Phospho-alpha-D-ribose 1-diphosphate => AMP + Diphosphate  (cytosol)
   Genes: WP_077587587.1 or WP_077588798.1

36. Purine-nucleoside phosphorylase (Guanosine), EC 2.4.2.15
   Guanosine + Phosphate <=> Guanine + Alpha-D-Ribose 1-phosphate  (cytosol)
   Genes: WP_077589412.1

37. Guanine deaminase, EC 3.5.4.3
   Guanine + H+ + H2O => Ammonium + Xanthine  (cytosol)
   Genes: WP_077590808.1

38. Purine-nucleoside phosphorylase (Xanthosine), EC 2.4.2.1
   Phosphate + Xanthosine <=> Alpha-D-Ribose 1-phosphate + Xanthine  (cytosol)
   Genes: WP_077589412.1

39. Pyrimidine-nucleoside phosphorylase (uracil), EC 2.4.2.3
   Phosphate + Uridine <=> Alpha-D-Ribose 1-phosphate + Uracil  (cytosol)
   Genes: WP_077589560.1

40. Uracil phosphoribosyltransferase, EC 2.4.2.9
   5-Phospho-alpha-D-ribose 1-diphosphate + Uracil => Diphosphate + UMP  (cytosol)
   Genes: WP_077589683.1 or WP_077590172.1

41. 5'-nucleotidase (UMP), EC 3.1.3.5
   H2O + UMP => Phosphate + Uridine  (cytosol)
   Genes: WP_077588337.1 or WP_077588464.1 or WP_077590134.1

42. Uridine kinase  ATPUridine, EC 2.7.1.48
   ATP + Uridine => ADP + H+ + UMP  (cytosol)
   Genes: WP_077588819.1 or WP_077590211.1

43. UMP kinase, EC 2.7.4.4
   ATP + UMP <=> ADP + UDP  (cytosol)
   Genes: WP_077589627.1 or WP_077590981.1

44. Uridine kinase (GTP:Uridine), EC 2.7.1.48
   GTP + Uridine => GDP + H+ + UMP  (cytosol)
   Genes: WP_077588819.1 or WP_077590211.1

45. Xanthine phosphoribosyltransferase, EC 2.4.2.8
   5-Phospho-alpha-D-ribose 1-diphosphate + Xanthine => Diphosphate + Xanthosine 5'-phosphate  (cytosol)
   Genes: WP_077587780.1

46. 5'-nucleotidase (XMP), EC 3.1.3.5
   H2O + Xanthosine 5'-phosphate => Phosphate + Xanthosine  (cytosol)
   Genes: WP_077590134.1

47. Guanine phosphoribosyltransferase, EC 2.4.2.8
   Guanine + 5-Phospho-alpha-D-ribose 1-diphosphate => GMP + Diphosphate  (cytosol)
   Genes: WP_077587587.1 or WP_077587600.1 or WP_077588798.1

48. Guanylate kinase (GMP:ATP), EC 2.7.4.8
   ATP + GMP <=> ADP + GDP  (cytosol)
   Genes: WP_077590989.1

49. 5'-nucleotidase (GMP), EC 3.1.3.5
   GMP + H2O => Guanosine + Phosphate  (cytosol)
   Genes: WP_077590134.1

50. Thymidylate synthase, EC 2.1.1.45
   DUMP + 5,10-Methylenetetrahydrofolate => 7,8-Dihydrofolate + DTMP  (cytosol)
   Genes: WP_077588935.1 or WP_077589420.1

51. DTMP kinase, EC 2.7.4.9
   ATP + DTMP <=> ADP + DTDP  (cytosol)
   Genes: WP_077587573.1

52. Nucleoside-diphosphate kinase (ATP:dTDP), EC 2.7.4.6
   ATP + DTDP <=> ADP + DTTP  (cytosol)
   Genes: WP_077589526.1

53. Nucleoside triphosphate pyrophosphorylase (dttp), EC 3.6.1.19
   DTTP + H2O => DTMP + H+ + Diphosphate  (cytosol)
   Genes: WP_077587594.1

54. 5'-nucleotidase (dTMP), EC 3.1.3.89
   DTMP + H2O => Phosphate + Thymidine  (cytosol)
   Genes: WP_077588337.1 or WP_077588464.1 or WP_077590134.1

55. Thymidine kinase (ATP:thymidine), EC 2.7.1.21
   ATP + Thymidine => ADP + DTMP + H+  (cytosol)
   Genes: WP_077591027.1

56. Uridylate kinase (dUMP), EC 2.7.4.9
   ATP + DUMP <=> ADP + DUDP  (cytosol)
   Genes: WP_077587573.1 or WP_077589627.1 or WP_077590981.1

57. Nucleoside-diphosphate kinase (ATP:dUDP), EC 2.7.4.6
   ATP + DUDP <=> ADP + DUTP  (cytosol)
   Genes: WP_077589526.1

58. Nucleoside triphosphate pyrophosphorylase (ctp), EC 3.6.1.8
   CTP + H2O => CMP + H+ + Diphosphate  (cytosol)
   Genes: WP_077587594.1

59. Ribonucleoside triphosphate reductase  CTP, EC 1.17.4.2
   CTP + Reduced thioredoxin => DCTP + H2O + Oxidized thioredoxin  (cytosol)
   Genes: WP_077589071.1

60. Diguanylate cyclase
   2 GTP => 2 Diphosphate + Cyclic diguanosine monophosphate  (cytosol)
   Genes: WP_077587927.1 or WP_077588698.1 or WP_077588765.1 or WP_077589983.1 or WP_077590050.1 or WP_077590051.1 or WP_077590733.1 or WP_077590736.1 or WP_077591051.1

61. GTP amine hydrolysis (spontaneous)
   GTP + H+ + H2O => Ammonium + XTP  (cytosol)
   Genes: none (spontaneous)

62. Nucleoside triphosphate pyrophosphorylase (xtp), EC 3.6.1.66
   H2O + XTP => H+ + Diphosphate + Xanthosine 5'-phosphate  (cytosol)
   Genes: WP_077588739.1

63. Linear diguanylate phosphodiesterase
   H2O + 5-Phosphoguanylyl(3->5)guanosine => 2 GMP + H+  (cytosol)

64. Nucleoside-diphosphate kinase (ATP:GDP), EC 2.7.4.6
   ATP + GDP <=> ADP + GTP  (cytosol)
   Genes: WP_077589526.1

65. Nucleoside-diphosphate kinase (ATP:UDP), EC 2.7.4.6
   ATP + UDP <=> ADP + UTP  (cytosol)
   Genes: WP_077589526.1

66. Nucleoside triphosphate pyrophosphorylase (utp), EC 3.6.1.8
   H2O + UTP => H+ + Diphosphate + UMP  (cytosol)
   Genes: WP_077587594.1

67. Ribonucleoside triphosphate reductase  UTP, EC 1.17.4.2
   Reduced thioredoxin + UTP => DUTP + H2O + Oxidized thioredoxin  (cytosol)
   Genes: WP_077589071.1

68. Nicotinate-nucleotide adenylyltransferase, EC 2.7.7.18
   ATP + H+ + Nicotinate D-ribonucleotide <=> Deamino-NAD+ + Diphosphate  (cytosol)
   Genes: WP_077588828.1

69. 5'-nucleotidase (UMP), EC 3.1.3.5
   H2O + UMP => Phosphate + Uridine  (periplasm)
   Genes: WP_077590063.1

70. 5'-nucleotidase (CMP), EC 3.1.3.91
   CMP + H2O => Cytidine + Phosphate  (cytosol)
   Genes: WP_077590134.1

71. Cytidine deaminase, EC 3.5.4.5
   Cytidine + H+ + H2O => Ammonium + Uridine  (cytosol)
   Genes: WP_077588498.1 or WP_077588852.1

72. ATP:cytidine 5'-phosphotransferase, EC 2.7.1.48
   ATP + Cytidine => ADP + CMP + H+  (cytosol)
   Genes: WP_077588819.1

73. Cytidine kinase (GTP), EC 2.7.1.48
   Cytidine + GTP => CMP + GDP + H+  (cytosol)
   Genes: WP_077588819.1 or WP_077590211.1

74. 5'-nucleotidase (AMP), EC 3.1.3.5
   AMP + H2O => Adenosine + Phosphate  (cytosol)
   Genes: WP_077590134.1

75. Adenosine kinase, EC 2.7.1.74
   Adenosine + ATP => ADP + AMP + H+  (cytosol)
   Genes: WP_077587567.1

76. Nucleoside-triphosphatase (GTP), EC 3.6.5.6
   GTP + H2O => GDP + H+ + Phosphate  (cytosol)
   Genes: WP_077588415.1 or WP_077589661.1

77. Nucleoside triphosphate pyrophosphorylase (gtp), EC 3.6.1.8
   GTP + H2O => GMP + H+ + Diphosphate  (cytosol)
   Genes: WP_077587594.1 or WP_077588509.1

78. Nucleoside triphosphate pyrophosphorylase (atp), EC 3.6.1.8
   ATP + H2O => AMP + H+ + Diphosphate  (cytosol)
   Genes: WP_077587594.1

79. Ribonucleoside-diphosphate reductase (ADP), EC 1.17.4.1
   ADP + Reduced thioredoxin => DADP + H2O + Oxidized thioredoxin  (cytosol)
   Genes: WP_077588729.1 or WP_077588897.1 or (WP_077590449.1 and WP_077590450.1)

80. Deoxyadenylate kinase, EC 2.7.4.3
   ATP + DAMP <=> ADP + DADP  (cytosol)
   Genes: WP_077587668.1 or WP_077590978.1

81. Nucleoside-diphosphate kinase (ATP:dADP), EC 2.7.4.6
   ATP + DADP <=> ADP + DATP  (cytosol)
   Genes: WP_077589526.1

82. DATP amine hydrolysis (spontaneous)
   DATP + H+ + H2O => DITP + Ammonium  (cytosol)
   Genes: none (spontaneous)

83. Nucleoside triphosphate pyrophosphorylase (ditp), EC 3.6.1.66
   DITP + H2O => DIMP + H+ + Diphosphate  (cytosol)
   Genes: WP_077587594.1 or WP_077588739.1

84. 5'-nucleotidase (dIMP)
   DIMP + H2O => Deoxyinosine + Phosphate  (cytosol)

85. Nucleoside triphosphate pyrophosphorylase (datp), EC 3.6.1.19
   DATP + H2O => DAMP + H+ + Diphosphate  (cytosol)
   Genes: WP_077587594.1

86. 5'-nucleotidase (dAMP), EC 3.1.3.89
   DAMP + H2O => Deoxyadenosine + Phosphate  (cytosol)
   Genes: WP_077590134.1

87. Ribonucleoside-diphosphate reductase (GDP), EC 1.17.4.1
   GDP + Reduced thioredoxin => DGDP + H2O + Oxidized thioredoxin  (cytosol)
   Genes: WP_077588729.1 or WP_077588897.1 or (WP_077590449.1 and WP_077590450.1)

88. Deoxyguanylate kinase (dGMP:ATP), EC 2.7.4.8
   ATP + DGMP <=> ADP + DGDP  (cytosol)
   Genes: WP_077590989.1

89. Nucleoside-diphosphate kinase (ATP:dGDP), EC 2.7.4.6
   ATP + DGDP <=> ADP + DGTP  (cytosol)
   Genes: WP_077589526.1

90. Nucleoside triphosphate pyrophosphorylase (dgtp), EC 3.6.1.19
   DGTP + H2O => DGMP + H+ + Diphosphate  (cytosol)
   Genes: WP_077587594.1 or WP_077588509.1

91. 5'-nucleotidase (dGMP), EC 3.1.3.89
   DGMP + H2O => Deoxyguanosine + Phosphate  (cytosol)
   Genes: WP_077590134.1

92. Ribonucleoside-diphosphate reductase (UDP), EC 1.17.4.1
   Reduced thioredoxin + UDP => DUDP + H2O + Oxidized thioredoxin  (cytosol)
   Genes: WP_077588729.1 or WP_077588897.1 or (WP_077590449.1 and WP_077590450.1)

93. Ribonucleoside triphosphate reductase  ATP, EC 1.17.4.2
   ATP + Reduced thioredoxin => DATP + H2O + Oxidized thioredoxin  (cytosol)
   Genes: WP_077589071.1

94. Ribonucleoside triphosphate reductase  GTP, EC 1.17.4.2
   GTP + Reduced thioredoxin => DGTP + H2O + Oxidized thioredoxin  (cytosol)
   Genes: WP_077589071.1